RNA processing > organelle machinery > RNA modification > C-to-U RNA editing > PPR-type RNA editing factor activities > RNA editing factor (MEF8-group)
Beta vulgaris, MapMan bin assignment (PLAZA 5.0)

Identifier: 16.11.3.3.4.6
Parent bin: RNA processing > organelle machinery > RNA modification > C-to-U RNA editing > PPR-type RNA editing factor activities

Genes assigned to this bin (1):
- EL10Ac2g04582
